Organism: Streptomyces griseus sub griseus NBRC 13350, genome GCF_000010605.1 (Actinomycetota); 2 of 12 orthologous groups of one pathway present.

- RlmN, 23S rRNA A2503 and tRNA A37 adenine C2-methylase RlmN (COG0820; EC 2.1.1.192): SGR_RS09115 (WP_012378826.1, 368 aa)
- RluA, 23S rRNA- or tRNA-specific pseudouridine synthase RluA (COG0564; EC 5.4.99.28;EC 5.4.99.29): SGR_RS27090 (WP_003969718.1, 313 aa), SGR_RS29065 (WP_012381560.1, 312 aa)
Not found in this genome: RlmE (COG0293), RlmF (COG3129), RlmH (COG1576), RlmJ (COG2961), RlmK (COG1092), RlmL (COG0116), RlmM (COG2933), RlhA (COG0826), MrnC (COG1939), YhaM (COG3481)

Pathway or system: 23S rRNA modification.
